UDP-alpha-D-glucuronate biosynthesis in Photorhabdus asymbiotica subsp. asymbiotica ATCC 43949

Class: Nucleotide-sugar biosynthesis. Proteins placed by automatic annotation (unreviewed entries).

Sub-pathway: UDP-alpha-D-glucuronate from UDP-alpha-D-glucose
Step 1 of 1: UDP-glucose 6-dehydrogenase (EC 1.1.1.22). Genes: ugd (PAU_02026, C7BII0)
  UDP-alpha-D-glucose + 2 NAD(+) + H2O = UDP-alpha-D-glucuronate + 2 NADH + 3 H(+) [RHEA:23596]
